APC/C:Cdc20 mediated degradation of mitotic proteins

Organism: Sus scrofa
Source: Reactome R-SSC-176409; GO: regulation of exit from mitosis (GO:0007096)

Inferred computationally, by protein orthology, from the curated human pathway; names of forms and residue numbers follow that pathway's proteins.

Parent pathway: Activation of APC/C and APC/C:Cdc20 mediated degradation of mitotic proteins
Child pathways:
- APC/C:Cdc20 mediated degradation of Securin
- APC/C:Cdc20 mediated degradation of Cyclin B
- APC:Cdc20 mediated degradation of cell cycle proteins prior to satisfation of the cell cycle checkpoint

References, PMID: 10465783, 15949434

Steps:

(1) Activation of APC/C:Cdc20 by dissociation of Cdc20:phospho-APC/C from Cdc20:phospho-APC/C:Mad2:Bub3:BubR1
Inputs: MCC:APC/C complex
Outputs: CDC20:p-APC/C + hBUBR1:hBUB3:MAD2* complex
Location: cytosol
Where:
  MCC:APC/C complex = complex of phosphorylated anaphase promoting complex (APC/C), Mitotic checkpoint complex
  phosphorylated anaphase promoting complex (APC/C) = complex of CDC23, UBE2S, ANAPC11, CDC26, UBE2C, ANAPC2, CDC27, UBE2E1, ANAPC5, ANAPC15, ANAPC4, ANAPC10, ANAPC16, CDC16, UBE2D1, ANAPC1, ANAPC7
  Mitotic checkpoint complex = complex of MAD2L1, BUB1B, CDC20, BUB3
  CDC20:p-APC/C = complex of CDC20, phosphorylated anaphase promoting complex (APC/C)
  hBUBR1:hBUB3:MAD2* complex = complex of MAD2L1, BUB1B, BUB3
References, PMID: 11535616
Follows, from another pathway: Binding of the MCC complex to the APC/C complex (in Inactivation of APC/C via direct inhibition of the APC/C complex); Degradation multiubiquitinated Cyclin A (in Cdc20:Phospho-APC/C mediated degradation of Cyclin A)
Leads on, in another pathway, to: Dissociation of Cdc20 from APC/C complex (in Conversion from APC/C:Cdc20 to APC/C:Cdh1 in late anaphase); Association of Securin with Cdc20:APC/C complex (in Separation of Sister Chromatids); Association of Cyclin B:Cdc2 with Cdc20:APC/C complex (in APC/C:Cdc20 mediated degradation of Cyclin B)

Genes (sub-pathways included) (53): A0A286ZS34, ADRM1, ANAPC1, ANAPC10, ANAPC11, ANAPC15, ANAPC16, ANAPC2, ANAPC4, ANAPC5, ANAPC7, BUB1B, BUB3, CCNA1, CCNA2, CCNB1, CDC16, CDC20, CDC23, CDC26, CDC27, CDK1, MAD2L1, PSMA3, PSMA6, PSMA7, PSMB1, PSMB2, PSMB3, PSMB7, PSMC1, PSMC2, PSMC3, PSMC4, PSMC6, PSMD1, PSMD11, PSMD12, PSMD13, PSMD14, PSMD2, PSMD3, PSMD6, PSMD7, PSMD8, PTTG1, RPS27A, UBA52, UBC, UBE2C, UBE2D1, UBE2E1, UBE2S